Organism: Vibrio galatheae. Proteins placed by automatic annotation (unreviewed entries).

Sub-pathway: lipid IV(A) from (3R)-3-hydroxytetradecanoyl-[acyl-carrier-protein] and UDP-N-acetyl-alpha-D-glucosamine
Step 1 of 6: acyl-[acyl-carrier-protein]--UDP-N-acetylglucosamine O-acyltransferase (EC 2.3.1.129). Genes: lpxA (TW81_14575, A0A0F4NH90)
  a (3R)-hydroxyacyl-[ACP] + UDP-N-acetyl-alpha-D-glucosamine = a UDP-3-O-[(3R)-3-hydroxyacyl]-N-acetyl-alpha-D-glucosamine + holo-[ACP] [RHEA:67812]
Step 2 of 6: UDP-3-O-acyl-N-acetylglucosamine deacetylase (EC 3.5.1.108). Genes: lpxC (TW81_14150, A0A0F4NH22)
  a UDP-3-O-[(3R)-3-hydroxyacyl]-N-acetyl-alpha-D-glucosamine + H2O = a UDP-3-O-[(3R)-3-hydroxyacyl]-alpha-D-glucosamine + acetate [RHEA:67816]
Step 4 of 6: UDP-2,3-diacylglucosamine diphosphatase (EC 3.6.1.54). Genes: lpxH (TW81_08900, A0A0F4NM23)
  UDP-2-N,3-O-bis[(3R)-3-hydroxytetradecanoyl]-alpha-D-glucosamine + H2O = 2-N,3-O-bis[(3R)-3-hydroxytetradecanoyl]-alpha-D-glucosaminyl 1-phosphate + UMP + 2 H(+) [RHEA:25213]
Step 6 of 6: tetraacyldisaccharide 4'-kinase (EC 2.7.1.130). Genes: lpxK (TW81_10685, A0A0F4NIR7)
  a lipid A disaccharide + ATP = a lipid IVA + ADP + H(+) [RHEA:67840]

Pathway: lipid IV(A) biosynthesis (glycolipid biosynthesis) in Vibrio galatheae.
